Methane metabolism in Nasonia vitripennis
Subsystem of Path2Models BMID000000141011, a genome-scale metabolic model of Nasonia vitripennis. It holds 20 reactions and 27 genes.
The model assigns no subsystems; reactions are grouped by the KEGG pathway of their KEGG reaction, so a group may be only a fragment of its pathway. Arrows are two-way because the pipeline did not curate directions.

reaction | equation | compartment | EC | gene rule | PMID
D-fructose-1,6-bisphosphate D-glyceraldehyde-3-phosphate-lyase (glycerone-phosphate-forming) | D-fructofuranose 1,6-bisphosphate(4-) ⇌ D-glyceraldehyde 3-phosphate + glycerone phosphate | intracellular | 4.1.2.13 | Ald1 | -
ATP:glycerone phosphotransferase | H(+) + ADP + glycerone phosphate ⇌ ATP + glycerone | intracellular | 2.7.1.29 | LOC100123547 | -
ATP:D-fructose-6-phosphate 1-phosphotransferase | H(+) + D-fructofuranose 1,6-bisphosphate(4-) + ADP ⇌ ATP + beta-D-fructofuranose 6-phosphate(2-) | intracellular | 2.7.1.11 | Pfk or fbp | -
D-Fructose-1,6-bisphosphate 1-phosphohydrolase | H2O + D-fructofuranose 1,6-bisphosphate(4-) ⇌ beta-D-fructofuranose 6-phosphate(2-) + phosphate | intracellular | 3.1.3.11 | fbp or Pfk | -
Acetate:CoA ligase (AMP-forming) | diphosphate(3-) + AMP + acetyl-CoA(4-) ⇌ CoA + acetate + ATP | intracellular | 6.2.1.1 | AcCoAS | -
(S)-malate:NAD+ oxidoreductase | H(+) + NADH(2-) + oxaloacetate ⇌ NAD(+) + (S)-malate | intracellular | 1.1.1.299, 1.1.1.37, 1.1.1.38 | Mdh2 or 100118243 or Mdh1 | -
3-Phospho-D-glycerate:NAD+ 2-oxidoreductase | H(+) + NADH(2-) + 3-phospho-hydroxypyruvate ⇌ 3-phospho-D-glycerate + NAD(+) | intracellular | 1.1.1.95 | LOC100116297 | -
2-Phospho-D-glycerate 2,3-phosphomutase | 3-phospho-D-glycerate ⇌ 2-phospho-D-glycerate | intracellular | 5.4.2.1, 5.4.2.4 | Pglym78 | -
2-phospho-D-glycerate hydro-lyase (phosphoenolpyruvate-forming) | H2O + phosphoenolpyruvate ⇌ 2-phospho-D-glycerate | intracellular | 4.2.1.11 | Eno | -
D-Glycerate:NAD+ 2-oxidoreductase | H(+) + NADH(2-) + 3-hydroxypyruvate ⇌ D-glycerate + NAD(+) | intracellular | 1.1.1.26, 1.1.1.29, 1.1.1.79, 1.1.1.81 | LOC100116505 | -
methanol:NAD+ oxidoreductase | H(+) + NADH(2-) + formaldehyde ⇌ methanol + NAD(+) | intracellular | 1.1.1.244 | LOC100116838 or Cat or Prx6a | -
Methanol:oxygen oxidereductase | hydrogen peroxide + formaldehyde ⇌ methanol + dioxygen | intracellular | 1.1.3.13 | LOC100116838 or Cat or Prx6a | -
methanol:ferricytochrome-c oxidoreductase | 2 H(+) + 2 ferrocytochrome c + formaldehyde ⇌ methanol + 2 ferricytochrome c | intracellular | 1.1.2.7 | LOC100116838 or Cat or Prx6a | -
3-Phosphoserine:2-oxoglutarate aminotransferase | 2-oxoglutarate + O-phospho-L-serine ⇌ 3-phospho-hydroxypyruvate + L-glutamate | intracellular | 2.6.1.52 | LOC100116064 | -
O-phospho-L-serine phosphohydrolase | H2O + O-phospho-L-serine ⇌ L-serine + phosphate | intracellular | 3.1.3.2, 3.1.3.26, 3.1.3.3, 3.1.3.8 | aay | -
L-Serine:glyoxylate aminotransferase | L-serine + glyoxylate ⇌ glycine + 3-hydroxypyruvate | intracellular | 2.6.1.45 | Agxt | -
5,10-Methylenetetrahydrofolate:glycine hydroxymethyltransferase | (6R)-5,10-methylenetetrahydrofolate + H2O + glycine ⇌ L-serine + (6S)-5,6,7,8-tetrahydrofolate | intracellular | 2.1.2.1 | Shmt or LOC100116566 | -
phosphate:oxaloacetate carboxy-lyase (adding phosphate;phosphoenolpyruvate-forming) | H(+) + oxaloacetate + phosphate ⇌ CO(2) + H2O + phosphoenolpyruvate | intracellular | 4.1.1.31 | LOC100115526 | -
pyruvate:ferredoxin 2-oxidoreductase (CoA-acetylating) | H(+) + CO(2) + reduced ferredoxin + acetyl-CoA(4-) ⇌ CoA + oxidized ferredoxin + pyruvate | intracellular | 1.2.7.-, 1.2.7.1 | LOC100118709 or LOC100120848 or Pdhb or LOC100121105 or muc | -
ATP:pyruvate,water phosphotransferase | H2O + pyruvate + ATP ⇌ 2 H(+) + AMP + phosphoenolpyruvate + phosphate | intracellular | 2.7.9.2 | LOC100116103 | -